Pathway: Nucleotide excision repair - Shinella sp. HZN7
KEGG pathway shz03420
Organism: Shinella sp. HZN7 (Prokaryotes > Bacteria > Alphaproteobacteria > Shinella)
Projected from a reference pathway through KEGG orthologs, so not all of it need apply to this organism.
Class: Genetic Information Processing > Replication and repair

Nucleotide excision repair (NER) is a mechanism to recognize and repair bulky DNA damage caused by compounds, environmental carcinogens, and exposure to UV-light. In humans hereditary defects in the NER pathway are linked to at least three diseases: xeroderma pigmentosum (XP), Cockayne syndrome (CS), and trichothiodystrophy (TTD). The repair of damaged DNA involves at least 30 polypeptides within two different sub-pathways of NER known as transcription-coupled repair (TCR-NER) and global genome repair (GGR-NER). TCR refers to the expedited repair of lesions located in the actively transcribed strand of genes by RNA polymerase II (RNAP II). In GGR-NER the first step of damage recognition involves XPC-hHR23B complex together with XPE complex (in prokaryotes, uvrAB complex). The following steps of GGR-NER and TCR-NER are similar.

Genes:
* shn_08720: transcription-repair coupling factor [K03723; EC 5.6.2.4]
* shn_08790: excinuclease ABC subunit A [K03701]
* shn_06495: excinuclease ABC subunit C [K03703]
* shn_11160: ATP-dependent DNA helicase [K03657; EC 5.6.2.4]
* shn_31025: ATP-dependent DNA helicase [K03657; EC 5.6.2.4]
* shn_20735: DNA polymerase I [K02335; EC 2.7.7.7]
